Valine, leucine, and isoleucine metabolism in Thermoactinospora rubra YIM 77501
Subsystem of EMBL GEMs Thermoactinospora rubra YIM 77501, a genome-scale metabolic model of Thermoactinospora rubra YIM 77501. It holds 20 reactions and 20 genes.
The model file names no subsystems; reactions are grouped by the subsystem or pathway that their identifiers have in BiGG, VMH, KEGG or MetaCyc, so a group may be only a fragment of its pathway.

1. 3-hydroxyisobutyryl-CoA hydrolase, EC 3.1.2.4
   H2O + (S)-3-Hydroxyisobutyryl-CoA => CoA + H+ + 3-Hydroxy-2-methylpropanoate  (cytosol)

2. 3-hydroxyisobutyrate dehydrogenase, EC 1.1.1.35
   NAD+ + 3-Hydroxy-2-methylpropanoate => H+ + NADH + (S)-Methylmalonate semialdehyde  (cytosol)
   Genes: WP_084958014.1

3. Acetolactate synthase, EC 2.2.1.6
   H+ + 2 Pyruvate => (S)-2-Acetolactate + CO2  (cytosol)
   Genes: (WP_084959327.1 and WP_084960034.1) or (WP_084960033.1 and WP_084960034.1)

4. Ketol-acid reductoisomerase (2,3-dihydroxy-3-methylbutanoate), EC 1.1.1.86
   (R)-2,3-Dihydroxy-3-methylbutanoate + NADP+ <=> (S)-2-Acetolactate + H+ + NADPH  (cytosol)
   Genes: WP_084960264.1

5. Acyl CoA dehydrogenase  isobutyryl CoA, EC 1.3.99.2
   O2 + 2 Isobutyryl-CoA => 2 H2O + 2 2-Methylprop-2-enoyl-CoA  (cytosol)
   Genes: WP_084960413.1

6. Dihydroxy-acid dehydratase (2,3-dihydroxy-3-methylbutanoate), EC 4.2.1.9
   (R)-2,3-Dihydroxy-3-methylbutanoate => 3-Methyl-2-oxobutanoate + H2O  (cytosol)
   Genes: WP_084958465.1 or WP_084959002.1 or WP_084963923.1 or WP_084964710.1

7. 2-isopropylmalate synthase, EC 2.3.3.13
   3-Methyl-2-oxobutanoate + Acetyl-CoA + H2O => 3-Carboxy-3-hydroxy-4-methylpentanoate + CoA + H+  (cytosol)
   Genes: WP_084960066.1 or WP_084960760.1 or WP_084965057.1

8. 2-isopropylmalate hydratase, EC 4.2.1.33
   2-Isopropylmaleate + H2O <=> 3-Carboxy-3-hydroxy-4-methylpentanoate  (cytosol)
   Genes: WP_084960080.1 and WP_084960081.1

9. Valine dehydrogenase, EC 1.4.1.23, 1.4.1.9
   H2O + NAD+ + L-Valine <=> 3-Methyl-2-oxobutanoate + H+ + NADH + Ammonium  (cytosol)
   Genes: WP_084965143.1

10. Valine transaminase, EC 2.6.1.6
   2-Oxoglutarate + L-Valine <=> 3-Methyl-2-oxobutanoate + L-Glutamate  (cytosol)
   Genes: WP_084958011.1 or WP_084960059.1

11. Isoleucine transaminase, EC 2.6.1.42
   2-Oxoglutarate + L-Isoleucine <=> (S)-3-Methyl-2-oxopentanoate + L-Glutamate  (cytosol)
   Genes: WP_084958011.1 or WP_084960059.1

12. Leucine transaminase, EC 2.6.1.67
   2-Oxoglutarate + L-Leucine <=> 4-Methyl-2-oxopentanoate + L-Glutamate  (cytosol)
   Genes: WP_084958011.1 or WP_084960059.1

13. L leucine dehydrogenase, EC 1.4.1.9
   H2O + L-Leucine + NAD+ <=> 4-Methyl-2-oxopentanoate + H+ + NADH + Ammonium  (cytosol)
   Genes: WP_084965143.1

14. 3-isopropylmalate dehydrogenase, EC 1.1.1.85
   3-Carboxy-2-hydroxy-4-methylpentanoate + NAD+ => 3-Carboxy-4-methyl-2-oxopentanoate + H+ + NADH  (cytosol)
   Genes: WP_084960058.1

15. 2-Oxo-4-methyl-3-carboxypentanoate decarboxylation, EC 1.1.1.85
   3-Carboxy-4-methyl-2-oxopentanoate + H+ => 4-Methyl-2-oxopentanoate + CO2  (cytosol)
   Genes: none (spontaneous)

16. 3-isopropylmalate dehydratase, EC 4.2.1.33
   3-Carboxy-2-hydroxy-4-methylpentanoate <=> 2-Isopropylmaleate + H2O  (cytosol)
   Genes: WP_084960080.1 and WP_084960081.1

17. L-threonine deaminase, EC 4.3.1.19
   L-Threonine => 2-Oxobutanoate + Ammonium  (cytosol)
   Genes: WP_084960954.1

18. 2-aceto-2-hydroxybutanoate synthase, EC 2.2.1.6
   2-Oxobutanoate + H+ + Pyruvate => (S)-2-Aceto-2-hydroxybutanoate + CO2  (cytosol)

19. Ketol-acid reductoisomerase (2-Acetolactate), EC 1.1.1.86
   (S)-2-Aceto-2-hydroxybutanoate + H+ + NADPH <=> (R)-2,3-Dihydroxy-3-methylpentanoate + NADP+  (cytosol)
   Genes: WP_084960264.1

20. Dihydroxy-acid dehydratase (2,3-dihydroxy-3-methylpentanoate), EC 4.2.1.9
   (R)-2,3-Dihydroxy-3-methylpentanoate => (S)-3-Methyl-2-oxopentanoate + H2O  (cytosol)
   Genes: WP_084958465.1 or WP_084959002.1 or WP_084963923.1 or WP_084964710.1